Glycerophospholipid metabolism - Pseudorhizobium flavum
KEGG pathway rfv00564
Organism: Pseudorhizobium flavum (Prokaryotes > Bacteria > Alphaproteobacteria > Pseudorhizobium)
Projected from a reference pathway through KEGG orthologs, so not all of it need apply to this organism.
Only part of this genome's gene assignments is listed here.
Class: Metabolism > Lipid metabolism

Phosphatidylcholine (PC) biosynthesis, PE => PC (module M00091, complete in this genome)
1. Phosphatidylethanolamine => Phosphatidyl-N-methylethanolamine. S-Adenosyl-L-methionine + Phosphatidylethanolamine <=> S-Adenosyl-L-homocysteine + Phosphatidyl-N-methylethanolamine (R02056, EC 2.1.1.17). Catalysed by phosphatidylethanolamine/phosphatidyl-N-methylethanolamine N-methyltransferase: RFYW14_00257.
2. Phosphatidyl-N-methylethanolamine => Phosphatidyl-N-dimethylethanolamine. S-Adenosyl-L-methionine + Phosphatidyl-N-methylethanolamine <=> S-Adenosyl-L-homocysteine + Phosphatidyl-N-dimethylethanolamine (R03424, EC 2.1.1.71). Catalysed by phosphatidylethanolamine/phosphatidyl-N-methylethanolamine N-methyltransferase: RFYW14_00257.
3. Phosphatidyl-N-dimethylethanolamine => Phosphatidylcholine. S-Adenosyl-L-methionine + Phosphatidyl-N-dimethylethanolamine <=> S-Adenosyl-L-homocysteine + Phosphatidylcholine (R01320, EC 2.1.1.71). Catalysed by phosphatidylethanolamine/phosphatidyl-N-methylethanolamine N-methyltransferase: RFYW14_00257.

Phosphatidylethanolamine (PE) biosynthesis, PA => PS => PE (module M00093, complete in this genome)
1. Phosphatidate => CDP-diacylglycerol. CTP + Phosphatidate <=> Diphosphate + CDP-diacylglycerol (R01799, EC 2.7.7.41). Catalysed by phosphatidate cytidylyltransferase: RFYW14_01661.
2. CDP-diacylglycerol => Phosphatidylserine. CDP-diacylglycerol + L-Serine <=> CMP + Phosphatidylserine (R01800, EC 2.7.8.8). Catalysed by CDP-diacylglycerol---serine O-phosphatidyltransferase: RFYW14_01256.
3. Phosphatidylserine => Phosphatidylethanolamine. Phosphatidylserine <=> Phosphatidylethanolamine + CO2 (R02055, EC 4.1.1.65). Catalysed by phosphatidylserine decarboxylase: RFYW14_01257.

Further reactions
- Phosphatidylcholine => Phosphatidate. Phosphatidylcholine + H2O <=> Phosphatidate + Choline (R01310, EC 3.1.4.4). Catalysed by phospholipase D1/2: RFYW14_00987, RFYW14_03036.
- 1,2-Diacyl-sn-glycerol => Phosphatidate. ATP + 1,2-Diacyl-sn-glycerol <=> ADP + Phosphatidate (R02240, EC 2.7.1.107). Catalysed by diacylglycerol kinase (ATP): RFYW14_01740, RFYW14_04587.
- 1,2-Diacyl-sn-glycerol => Diacylglycerylhomoserine. 1,2-Diacyl-sn-glycerol + S-Adenosyl-L-methionine <=> Diacylglycerylhomoserine + 5'-Methylthioadenosine (R09072). Catalysed by S-adenosylmethionine-diacylglycerol 3-amino-3-carboxypropyl transferase: RFYW14_02245.
- sn-Glycero-3-phosphocholine => sn-Glycerol 3-phosphate + Choline. sn-Glycero-3-phosphocholine + H2O <=> Choline + sn-Glycerol 3-phosphate (R01030, EC 3.1.4.46). Catalysed by glycerophosphoryl diester phosphodiesterase: RFYW14_00886, RFYW14_01591.
- sn-Glycerol 3-phosphate <=> Glycerone phosphate. sn-Glycerol 3-phosphate + NAD+ <=> Glycerone phosphate + NADH + H+ (R00842, EC 1.1.1.94). Catalysed by glycerol-3-phosphate dehydrogenase (NAD(P)+): RFYW14_03396.
- 1-Acyl-sn-glycerol 3-phosphate => Phosphatidate. Phosphatidate + CoA <=> 1-Acyl-sn-glycerol 3-phosphate + Acyl-CoA (R02241, EC 2.3.1.51). Catalysed by 1-acyl-sn-glycerol-3-phosphate acyltransferase: RFYW14_03319.
- sn-Glycerol 3-phosphate <=> Glycerone phosphate. sn-Glycerol 3-phosphate + NADP+ <=> Glycerone phosphate + NADPH + H+ (R00844, EC 1.1.1.94). Catalysed by glycerol-3-phosphate dehydrogenase (NAD(P)+): RFYW14_03396.
- sn-Glycerol 3-phosphate <=> Glycerone phosphate. sn-Glycerol 3-phosphate + FAD <=> Glycerone phosphate + FADH2 (R00848, EC 1.1.5.3). Catalysed by glycerol-3-phosphate dehydrogenase: RFYW14_03066.
- sn-Glycerol 3-phosphate => 1-Acyl-sn-glycerol 3-phosphate. Acyl phosphate + sn-Glycerol 3-phosphate <=> 1-Acyl-sn-glycerol 3-phosphate + Orthophosphate (R12241, EC 2.3.1.275). Catalysed by acyl phosphate:glycerol-3-phosphate acyltransferase: RFYW14_01470.
- Phosphatidylethanolamine => Phosphatidate. Phosphatidylethanolamine + H2O <=> Ethanolamine + Phosphatidate (R02051, EC 3.1.4.4). Catalysed by phospholipase D1/2: RFYW14_00987, RFYW14_03036.
- sn-Glycero-3-phosphoethanolamine => Ethanolamine + sn-Glycerol 3-phosphate. sn-Glycero-3-phosphoethanolamine + H2O <=> Ethanolamine + sn-Glycerol 3-phosphate (R01470, EC 3.1.4.46). Catalysed by glycerophosphoryl diester phosphodiesterase: RFYW14_00886, RFYW14_01591.
- CDP-diacylglycerol => Phosphatidylglycerophosphate. CDP-diacylglycerol + sn-Glycerol 3-phosphate <=> CMP + Phosphatidylglycerophosphate (R01801, EC 2.7.8.5). Catalysed by CDP-diacylglycerol---glycerol-3-phosphate 3-phosphatidyltransferase: pgsA (RFYW14_01319).
- Phosphatidylglycerol => Cardiolipin. 2 Phosphatidylglycerol <=> Cardiolipin + Glycerol (R07390, EC 2.7.8.-). Catalysed by cardiolipin synthase A/B: cls (RFYW14_04372).
- CDP-diacylglycerol => Phosphatidylcholine. CDP-diacylglycerol + Choline <=> CMP + Phosphatidylcholine (R05794, EC 2.7.8.24). Catalysed by phosphatidylcholine synthase: RFYW14_01884.

Other genes on the map
- RFYW14_02828: alpha\/beta hydrolase [K01048; EC 3.1.1.5]

Modules complete in this genome
- Phosphatidylcholine (PC) biosynthesis, PE => PC (M00091)
- Phosphatidylethanolamine (PE) biosynthesis, PA => PS => PE (M00093)
